MapMan bin: Multi-process regulation > TOR (Target Of Rapamycin) signalling > TORC complex > regulatory component LST8
Species: Olea europaea
Database: MapMan bin assignment (PLAZA 5.0)
Identifier: 27.10.1.3
Parent bin: Multi-process regulation > TOR (Target Of Rapamycin) signalling > TORC complex

Genes assigned to this bin (2):
- Oeu018009.1
- Oeu064319.1
